L-phenylalanine biosynthesis in Marinifilum breve

Class: Amino-acid biosynthesis. Proteins placed by automatic annotation (unreviewed entries).

Sub-pathway: phenylpyruvate from prephenate
Step 1 of 1: prephenate dehydratase (EC 4.2.1.51). Genes: DF185_02115 (A0A2V4A2N7)
  prephenate + H(+) = 3-phenylpyruvate + CO2 + H2O [RHEA:21648]
